EMBL GEMs Aliiroseovarius sediminilitoris DSM 29439: Citric Acid Cycle
Organism: Aliiroseovarius sediminilitoris DSM 29439
11 reactions and 11 genes.
The model file names no subsystems; reactions are grouped by the subsystem or pathway that their identifiers have in BiGG, VMH, KEGG or MetaCyc, so a group may be only a fragment of its pathway.

1. Oxoglutarate dehydrogenase (dihydrolipoamide S-succinyltransferase) (AKGDb), EC 2.3.1.61
   CoA + S Succinyldihydrolipoamide => Succinyl-CoA + Dihydrolipoamide  (cytosol)
   Genes: WP_091428685.1

2. Succinyl-CoA synthetase (ADP-forming) (SUCOAS), EC 6.2.1.5
   ATP + CoA + Succinate <=> ADP + Phosphate + Succinyl-CoA  (cytosol)
   Genes: WP_091428680.1 and WP_091428681.1

3. Fumarase (FUM), EC 4.2.1.2
   Fumarate + H2O <=> L-Malate  (cytosol)
   Genes: WP_091429550.1

4. Malate dehydrogenase (MDH), EC 1.1.1.37
   L-Malate + NAD+ <=> H+ + NADH + Oxaloacetate  (cytosol)
   Genes: WP_091428678.1

5. Citrate synthase (CS), EC 2.3.3.3
   Acetyl-CoA + H2O + Oxaloacetate => Citrate + CoA + H+  (cytosol)
   Genes: WP_091429254.1

6. Aconitase (ACONT), EC 4.2.1.3
   Citrate <=> Isocitrate  (cytosol)
   Genes: WP_091428569.1

7. Aconitase (half-reaction B, Isocitrate hydro-lyase) (ACONTb), EC 4.2.1.3
   Cis-Aconitate + H2O <=> Isocitrate  (cytosol)
   Genes: WP_091428569.1

8. Isocitrate dehydrogenase (NADP) (ICDHyr), EC 1.1.1.42
   Isocitrate + NADP+ <=> 2-Oxoglutarate + CO2 + NADPH  (cytosol)
   Genes: WP_091427659.1

9. 2-Oxogluterate dehydrogenase (AKGDH), EC 2.3.1.61
   2-Oxoglutarate + CoA + NAD+ => CO2 + NADH + Succinyl-CoA  (cytosol)
   Genes: WP_091428683.1 and WP_091428685.1 and WP_091432913.1

10. Aconitase (half-reaction A, Citrate hydro-lyase) (ACONTa), EC 4.2.1.3
   Citrate <=> Cis-Aconitate + H2O  (cytosol)
   Genes: WP_091428569.1

11. Succinate dehydrogenase (SUCD1), EC 1.3.5.1
   FADH2 + Fumarate => FAD + Succinate  (cytosol)
   Genes: WP_091431121.1

Genes: WP_091428569.1, WP_091428685.1, WP_091428683.1, WP_091432913.1, WP_091429254.1, WP_091429550.1, WP_091427659.1, WP_091428678.1, WP_091431121.1, WP_091428680.1, WP_091428681.1